A KEGG organism pathway
Organism: Pseudomonas lalucatii (Prokaryotes > Bacteria > other Gammaproteobacteria > Pseudomonas)
Derived from the reference map by orthology, which does not show that the pathway is active here.
Only part of this genome's gene assignments is listed here.

[Reactions]
  L-Glutamate => L-Glutamyl 5-phosphate. ATP + L-Glutamate <=> ADP + L-Glutamyl 5-phosphate (R00239, EC 2.7.2.11). Catalysed by glutamate 5-kinase: I0D68_13330.

The pathway described above: Carbapenem biosynthesis - Pseudomonas lalucatii
KEGG pathway plau00332
Class: Metabolism > Biosynthesis of other secondary metabolites
